S-adenosylmethioninamine biosynthesis in Saccharopolyspora shandongensis

Class: Amine and polyamine biosynthesis. Proteins placed by automatic annotation (unreviewed entries).

Sub-pathway: S-adenosylmethioninamine from S-adenosyl-L-methionine
Step 1 of 1: adenosylmethionine decarboxylase (EC 4.1.1.50). Genes: speH (SAMN05216215_100411, A0A1H2UL25)
  S-adenosyl-L-methionine + H(+) = S-adenosyl 3-(methylsulfanyl)propylamine + CO2 [RHEA:15981]
